# Multi-process regulation > Rop-GTPase regulatory system > ROP GTPase effector activities > GTPase effector (RIP)

Organism: Lactuca sativa
Source: MapMan bin assignment (PLAZA 5.0)

Genes assigned to this bin (6):
Lsat_1_v5_gn_2_109580, Lsat_1_v5_gn_2_25400, Lsat_1_v5_gn_5_125041, Lsat_1_v5_gn_6_24000, Lsat_1_v5_gn_6_29721, Lsat_1_v5_gn_8_83340

Identifier: 27.4.5.1
Parent bin: Multi-process regulation > Rop-GTPase regulatory system > ROP GTPase effector activities
